AGORA2 Streptococcus oralis subsp tigurinus 2425: Citric acid cycle
Organism: Streptococcus oralis subsp tigurinus 2425
5 reactions and 1 gene.

reaction | equation | compartment | EC | gene rule | PMID
FRD2: fumarate reductase | Fumarate + Menaquinol 8 => Menaquinone 8 + Succinate | cytosol | 1.3.99.1 | unknown genes and L697_RS11085 and unknown genes | -
SUCD1: succinate dehydrogenase | FAD + Succinate <=> FADH2 + Fumarate | cytosol | 1.3.5.2 | L697_RS11085 | -
FRD3: fumarate reductase | 2-Demethylmenaquinol 8 + Fumarate => 2-Demethylmenaquinone 8 + Succinate | cytosol | 1.3.99.1 | unknown genes and L697_RS11085 and unknown genes | -
SUCDi: succinate dehydrogenase (irreversible) | Ubiquinone-8 + Succinate => Fumarate + Ubiquinol-8 | cytosol | 1.3.5.2 | unknown genes and L697_RS11085 and unknown genes | -
FRD7: fumarate reductase | Fumarate + Ubiquinol-8 => Ubiquinone-8 + Succinate | cytosol | 1.3.99.1 | - | -